4-aminobutanoate degradation in Verticillium dahliae VdLs.17

Class: Amino-acid degradation. Proteins placed by automatic annotation (unreviewed entries).

Member: succinate-semialdehyde dehydrogenase (NAD(+)) (EC 1.2.1.24); succinate-semialdehyde dehydrogenase [NAD(P)(+)] (EC 1.2.1.16); succinate-semialdehyde dehydrogenase (NADP(+)) (EC 1.2.1.79). Genes: VDAG_04572 (G2X3I5)
  succinate semialdehyde + NAD(+) + H2O = succinate + NADH + 2 H(+) [RHEA:13217]
  succinate semialdehyde + NADP(+) + H2O = succinate + NADPH + 2 H(+) [RHEA:13213]
